glutaminyl-tRNAgln biosynthesis via transamidation

Organism: Vitis vinifera
Source: GrapeCyc enzyme list, placed on PMN pathways by enzyme name (computationally predicted pathway/genome database)

Identifier: PWY-5921
Pathway class: Aminoacyl-tRNA Charging
Linked pathways: L-glutamate -> L-glutamate Biosynthesis
Evidence in the reference record: computational

Summary (from the reference record of this pathway):
The production of glutaminyl-tRNA-gln can occur in two different ways. In Gram-negative bacteria and in the cytosol of eukaryotic cells, there are separate tRNA synthetases for charging tRNAgln with L-glutamine and tRNAGlu with L-glutamate (see tRNA charging). However, Gram-positive bacteria (such as Bacillus subtilis), archaea and the chloroplasts and mitochondria of eukaryotic cells lack a synthetase for charging tRNAgln with L-glutamine (although in some protists and fungi, it is imported from the cytosol into mitochondria). This results in a misacylation of tRNAgln with L-glutamate by a nondiscriminating glutamyl-tRNAGlx synthetase. A second enzyme, glutamyl-tRNAGln amidotransferase, is used to transamidate the misacylated glutamyl-tRNA(gln) to glutaminyl-tRNA-gln. In [PMID 9342321] and in [PMID 18441100]). Other tRNA-dependent amino acid transformations have been reported for asparaginyl-tRNA, selenocysteinyl-tRNA and formylmethionyl-tRNA (reviewed in [PMID 9048478]).

Reactions in order:
1. a tRNAGln + L-glutamate + ATP => an L-glutamyl-[tRNAGln] + AMP + diphosphate (EC 6.1.1.24; RXN-9386)
   no enzyme is linked to this step in the database
2. ATP + an L-glutamyl-[tRNAGln] => a 5-phosphooxy-L-glutamyl-[tRNAGln] + ADP (RXN-20082)
   no enzyme is linked to this step in the database
3. L-glutamine + H2O => L-glutamate + ammonia + H+ (EC 3.5.1.38, 3.5.1.2; GLUTAMIN-RXN)
   enzyme: glutaminase, encoded by Vitvi06g00298
4. a 5-phosphooxy-L-glutamyl-[tRNAGln] + ammonium => an L-glutaminyl-[tRNAGln] + phosphate + H+ (RXN-20083)
   no enzyme is linked to this step in the database
   follows step 2

Genes (1): Vitvi06g00298
